# Arginine biosynthesis - Polymorphum gilvum
KEGG pathway pgv00220
Organism: Polymorphum gilvum (Prokaryotes > Bacteria > Alphaproteobacteria > Polymorphum)
Genes are placed on KEGG's reference pathway by orthology. The organism may not use every step.
Class: Metabolism > Amino acid metabolism

Ornithine biosynthesis, glutamate => ornithine (module M00028, complete in this genome):
Step 1: L-Glutamate => N-Acetyl-L-glutamate. Acetyl-CoA + L-Glutamate <=> CoA + N-Acetyl-L-glutamate (R00259, EC 2.3.1.1). Catalysed by glutamate N-acetyltransferase / amino-acid N-acetyltransferase: argJ (SL003B_0461).
Step 2: N-Acetyl-L-glutamate => N-Acetyl-L-glutamate 5-phosphate. ATP + N-Acetyl-L-glutamate <=> ADP + N-Acetyl-L-glutamate 5-phosphate (R02649, EC 2.7.2.8). Catalysed by acetylglutamate kinase: SL003B_3637.
Step 3: N-Acetyl-L-glutamate 5-phosphate => N-Acetyl-L-glutamate 5-semialdehyde. N-Acetyl-L-glutamate 5-semialdehyde + Orthophosphate + NADP+ <=> N-Acetyl-L-glutamate 5-phosphate + NADPH + H+ (R03443, EC 1.2.1.38). Catalysed by N-acetyl-gamma-glutamyl-phosphate reductase: SL003B_0152.
Step 4: N-Acetyl-L-glutamate 5-semialdehyde => N-Acetylornithine. N-Acetylornithine + 2-Oxoglutarate <=> N-Acetyl-L-glutamate 5-semialdehyde + L-Glutamate (R02283, EC 2.6.1.11). Catalysed by acetylornithine/N-succinyldiaminopimelate aminotransferase: argD (SL003B_3273).
Step 5: N-Acetylornithine => L-Ornithine. N-Acetylornithine + H2O <=> Acetate + L-Ornithine (R00669, EC 3.5.1.16). Catalysed by acetylornithine deacetylase: argE (SL003B_2648). Alternatively: N-Acetylornithine + L-Glutamate <=> L-Ornithine + N-Acetyl-L-glutamate (R02282, EC 2.3.1.35). Catalysed by glutamate N-acetyltransferase / amino-acid N-acetyltransferase: argJ.

Arginine biosynthesis, ornithine => arginine (module M00844, complete in this genome):
Step 1: Carbamoyl phosphate + L-Ornithine => L-Citrulline. Carbamoyl phosphate + L-Ornithine <=> Orthophosphate + L-Citrulline (R01398, EC 2.1.3.3). Catalysed by ornithine carbamoyltransferase: argF (SL003B_3272).
Step 2: L-Citrulline + L-Aspartate => N-(L-Arginino)succinate. ATP + L-Citrulline + L-Aspartate <=> AMP + Diphosphate + N-(L-Arginino)succinate (R01954, EC 6.3.4.5). Catalysed by argininosuccinate synthase: argG (SL003B_0229).
Step 3: N-(L-Arginino)succinate => L-Arginine + Fumarate. N-(L-Arginino)succinate <=> Fumarate + L-Arginine (R01086, EC 4.3.2.1). Catalysed by argininosuccinate lyase: SL003B_0124.

Ornithine-ammonia cycle (module M00978, partly present):
Step 1: Ammonia => L-Glutamine. ATP + L-Glutamate + Ammonia <=> ADP + Orthophosphate + L-Glutamine (R00253, EC 6.3.1.2). Catalysed by glutamine synthetase: glnA3 (SL003B_2058), SL003B_3523, SL003B_3525, ipuC (SL003B_3558).
Step 2: L-Glutamine => Carbamoyl phosphate. 2 ATP + L-Glutamine + HCO3- + H2O <=> 2 ADP + Orthophosphate + L-Glutamate + Carbamoyl phosphate (R00575, EC 6.3.5.5). Catalysed by carbamoyl-phosphate synthase large subunit: carB (SL003B_1259); carbamoyl-phosphate synthase small subunit: SL003B_1263.
Step 3: Carbamoyl phosphate => L-Citrulline. Reaction R01398 (argF), as in step 1 of module M00844.
Step 4: L-Citrulline => N-(L-Arginino)succinate. Reaction R01954 (argG), as in step 2 of module M00844.
Step 5: N-(L-Arginino)succinate => L-Arginine. Reaction R01086 (SL003B_0124), as in step 3 of module M00844.
Step 6: L-Arginine => CO2 + Ammonia. Reaction R13308. No gene is listed for this step.

Further reactions:
- N-Acetyl-L-citrulline => L-Citrulline. N-Acetyl-L-citrulline + H2O <=> Acetate + L-Citrulline (R09107, EC 3.5.1.16). Catalysed by acetylornithine deacetylase: argE.
- L-Glutamate <=> Ammonia. L-Glutamate + NAD+ + H2O <=> 2-Oxoglutarate + Ammonia + NADH + H+ (R00243, EC 1.4.1.2, 1.4.1.3). Catalysed by glutamate dehydrogenase (NAD(P)+): SL003B_1085; glutamate dehydrogenase: SL003B_0150.
- L-Glutamate <=> Ammonia. L-Glutamate + NADP+ + H2O <=> 2-Oxoglutarate + Ammonia + NADPH + H+ (R00248, EC 1.4.1.3, 1.4.1.4). Catalysed by glutamate dehydrogenase (NAD(P)+): SL003B_1085; glutamate dehydrogenase (NADP+): SL003B_2272.
- L-Glutamine => Ammonia. L-Glutamine + H2O <=> L-Glutamate + Ammonia (R00256, EC 3.5.1.2, 6.3.5.5). Catalysed by carbamoyl-phosphate synthase large subunit: carB; carbamoyl-phosphate synthase small subunit: SL003B_1263; phosphoribosylformylglycinamidine synthase subunit PurQ / glutaminase: purQ (SL003B_1580).
- Urea <=> Urea-1-carboxylate. ATP + Urea + HCO3- <=> ADP + Orthophosphate + Urea-1-carboxylate (R00774, EC 6.3.4.6). Catalysed by urea/guanidine carboxylase: SL003B_0724.
- Urea-1-carboxylate => CO2. Urea-1-carboxylate + H2O <=> 2 CO2 + 2 Ammonia (R00005, EC 3.5.1.54). Catalysed by allophanate hydrolase: SL003B_1970.
- Urea => Ammonia + HCO3-. Urea + 2 H2O <=> HCO3- + 2 Ammonia (R13420, EC 3.5.1.5). Catalysed by urease subunit alpha: ureC (SL003B_0103); urease subunit beta: ureB (SL003B_0105); urease subunit gamma: ureA (SL003B_0106).
- 2-Oxoglutarate => L-Glutamate. L-Aspartate + 2-Oxoglutarate <=> Oxaloacetate + L-Glutamate (R00355, EC 2.6.1.1). Catalysed by aspartate aminotransferase: aatA (SL003B_1249).

Modules complete in this genome:
- Ornithine biosynthesis, glutamate => ornithine (M00028)
- Arginine biosynthesis, ornithine => arginine (M00844)
